Guanine degradation in Tulasnella calospora MUT 4182

Class: Purine metabolism. Proteins placed by automatic annotation (unreviewed entries).

Sub-pathway: xanthine from guanine
Step 1 of 1: guanine deaminase (EC 3.5.4.3). Genes: M407DRAFT_243264 (A0A0C3QBF3)
  guanine + H2O + H(+) = xanthine + NH4(+) [RHEA:14665]
